A KEGG organism pathway
Organism: Mizuhopecten yessoensis (Yesso scallop) (Eukaryotes > Animals > other Protostomes > Mollusks)
Derived from the reference map by orthology, which does not show that the pathway is active here.

Reactions:
* L-Tyrosine => L-Tyrosyl-tRNA(Tyr). ATP + L-Tyrosine + tRNA(Tyr) <=> AMP + Diphosphate + L-Tyrosyl-tRNA(Tyr) (R02918, EC 6.1.1.1). Catalysed by tyrosyl-tRNA synthetase: 110456460, 110458647.
* L-Alanine => L-Alanyl-tRNA. ATP + L-Alanine + tRNA(Ala) <=> AMP + Diphosphate + L-Alanyl-tRNA (R03038, EC 6.1.1.7). Catalysed by alanyl-tRNA synthetase: 110455950, 110461888.
* L-Arginine => L-Arginyl-tRNA(Arg). ATP + L-Arginine + tRNA(Arg) <=> AMP + Diphosphate + L-Arginyl-tRNA(Arg) (R03646, EC 6.1.1.19). Catalysed by arginyl-tRNA synthetase: 110464805, 110456538.
* L-Asparagine => L-Asparaginyl-tRNA(Asn). ATP + L-Asparagine + tRNA(Asn) <=> AMP + Diphosphate + L-Asparaginyl-tRNA(Asn) (R03648, EC 6.1.1.22). Catalysed by asparaginyl-tRNA synthetase: 110455478, 110467043.
* L-Asparaginyl-tRNA(Asn) => L-Aspartyl-tRNA(Asn). L-Asparaginyl-tRNA(Asn) + L-Glutamate + Orthophosphate + ADP <=> L-Aspartyl-tRNA(Asn) + L-Glutamine + ATP + H2O (R04212, EC 6.3.5.6). Catalysed by aspartyl-tRNA(Asn)/glutamyl-tRNA(Gln) amidotransferase subunit A: 110467275; aspartyl-tRNA(Asn)/glutamyl-tRNA(Gln) amidotransferase subunit B: 110445792; aspartyl-tRNA(Asn)/glutamyl-tRNA(Gln) amidotransferase subunit C: 110463782.
* L-Cysteine => L-Cysteinyl-tRNA(Cys). ATP + L-Cysteine + tRNA(Cys) <=> AMP + Diphosphate + L-Cysteinyl-tRNA(Cys) (R03650, EC 6.1.1.16). Catalysed by cysteinyl-tRNA synthetase: 110462079.
* L-Glutamine => Glutaminyl-tRNA. ATP + L-Glutamine + tRNA(Gln) <=> AMP + Diphosphate + Glutaminyl-tRNA (R03652, EC 6.1.1.18). Catalysed by glutaminyl-tRNA synthetase: 110465159.
* Glutaminyl-tRNA => L-Glutamyl-tRNA(Gln). Glutaminyl-tRNA + L-Glutamate + Orthophosphate + ADP <=> L-Glutamyl-tRNA(Gln) + L-Glutamine + ATP + H2O (R03905, EC 6.3.5.7). Catalysed by aspartyl-tRNA(Asn)/glutamyl-tRNA(Gln) amidotransferase subunit A: 110467275; aspartyl-tRNA(Asn)/glutamyl-tRNA(Gln) amidotransferase subunit B: 110445792; aspartyl-tRNA(Asn)/glutamyl-tRNA(Gln) amidotransferase subunit C: 110463782.
* Glycine => Glycyl-tRNA(Gly). ATP + Glycine + tRNA(Gly) <=> AMP + Diphosphate + Glycyl-tRNA(Gly) (R03654, EC 6.1.1.14). Catalysed by glycyl-tRNA synthetase: 110464318.
* L-Histidine => L-Histidyl-tRNA(His). ATP + L-Histidine + tRNA(His) <=> AMP + Diphosphate + L-Histidyl-tRNA(His) (R03655, EC 6.1.1.21). Catalysed by histidyl-tRNA synthetase: 110445972.
* L-Isoleucine => L-Isoleucyl-tRNA(Ile). ATP + L-Isoleucine + tRNA(Ile) <=> AMP + Diphosphate + L-Isoleucyl-tRNA(Ile) (R03656, EC 6.1.1.5). Catalysed by isoleucyl-tRNA synthetase: 110454930, 110443418.
* L-Leucine => L-Leucyl-tRNA. ATP + L-Leucine + tRNA(Leu) <=> AMP + Diphosphate + L-Leucyl-tRNA (R03657, EC 6.1.1.4). Catalysed by leucyl-tRNA synthetase: 110445197, 110443799, 110460363.
* L-Lysine => L-Lysyl-tRNA. ATP + L-Lysine + tRNA(Lys) <=> AMP + Diphosphate + L-Lysyl-tRNA (R03658, EC 6.1.1.6). Catalysed by lysyl-tRNA synthetase, class II: 110453632.
* L-Methionine => L-Methionyl-tRNA. ATP + L-Methionine + tRNA(Met) <=> AMP + Diphosphate + L-Methionyl-tRNA (R03659, EC 6.1.1.10). Catalysed by methionyl-tRNA synthetase: 110463589, 110461869.
* L-Methionyl-tRNA + 10-Formyltetrahydrofolate <=> Tetrahydrofolate + N-Formylmethionyl-tRNA (R03940, EC 2.1.2.9). Catalysed by methionyl-tRNA formyltransferase: 110451462.
* L-Phenylalanine => L-Phenylalanyl-tRNA(Phe). ATP + L-Phenylalanine + tRNA(Phe) <=> AMP + Diphosphate + L-Phenylalanyl-tRNA(Phe) (R03660, EC 6.1.1.20). Catalysed by phenylalanyl-tRNA synthetase alpha chain: 110446318, 110442841; phenylalanyl-tRNA synthetase beta chain: 110455297.
* L-Proline => L-Prolyl-tRNA(Pro). ATP + L-Proline + tRNA(Pro) <=> AMP + Diphosphate + L-Prolyl-tRNA(Pro) (R03661, EC 6.1.1.15). Catalysed by prolyl-tRNA synthetase: 110455731, 110460277; bifunctional glutamyl/prolyl-tRNA synthetase: 110441233.
* L-Serine => L-Seryl-tRNA(Ser). ATP + L-Serine + tRNA(Ser) <=> AMP + Diphosphate + L-Seryl-tRNA(Ser) (R03662, EC 6.1.1.11). Catalysed by seryl-tRNA synthetase: 110447921, 110457993.
* L-Threonine => L-Threonyl-tRNA(Thr). ATP + L-Threonine + tRNA(Thr) <=> AMP + Diphosphate + L-Threonyl-tRNA(Thr) (R03663, EC 6.1.1.3). Catalysed by threonyl-tRNA synthetase: 110454994.
* L-Tryptophan => L-Tryptophanyl-tRNA(Trp). ATP + L-Tryptophan + tRNA(Trp) <=> AMP + Diphosphate + L-Tryptophanyl-tRNA(Trp) (R03664, EC 6.1.1.2). Catalysed by tryptophanyl-tRNA synthetase: 110454180, 110452695.
* L-Valine => L-Valyl-tRNA(Val). ATP + L-Valine + tRNA(Val) <=> AMP + Diphosphate + L-Valyl-tRNA(Val) (R03665, EC 6.1.1.9). Catalysed by valyl-tRNA synthetase: 110452963, 110460814.
* L-Aspartate => L-Aspartyl-tRNA(Asp). tRNA(Asp) + L-Aspartate + ATP <=> L-Aspartyl-tRNA(Asp) + Diphosphate + AMP (R05577, EC 6.1.1.12). Catalysed by aspartyl-tRNA synthetase: 110460926; aspartyl-tRNA synthetase: 110442645.
* L-Glutamate => L-Glutamyl-tRNA(Glu). tRNA(Glu) + L-Glutamate + ATP <=> L-Glutamyl-tRNA(Glu) + Diphosphate + AMP (R05578, EC 6.1.1.17). Catalysed by glutamyl-tRNA synthetase: 110442991, 110449980; bifunctional glutamyl/prolyl-tRNA synthetase: 110441233.
* L-Serine => L-Seryl-tRNA(Sec). ATP + L-Serine + tRNA(Sec) <=> AMP + Diphosphate + L-Seryl-tRNA(Sec) (R08218, EC 6.1.1.11). Catalysed by seryl-tRNA synthetase: 110447921, 110457993.
* L-Seryl-tRNA(Sec) => O-Phosphoseryl-tRNA(Sec). L-Seryl-tRNA(Sec) + ATP <=> O-Phosphoseryl-tRNA(Sec) + ADP (R08223, EC 2.7.1.164). Catalysed by O-phosphoseryl-tRNA(Sec) kinase: 110466484.
* O-Phosphoseryl-tRNA(Sec) => L-Selenocysteinyl-tRNA(Sec). O-Phosphoseryl-tRNA(Sec) + Selenophosphoric acid + H2O <=> L-Selenocysteinyl-tRNA(Sec) + 2 Orthophosphate (R08224, EC 2.9.1.2). Catalysed by O-phospho-L-seryl-tRNASec:L-selenocysteinyl-tRNA synthase: 110462366.

Name of this pathway: Aminoacyl-tRNA biosynthesis - Mizuhopecten yessoensis (Yesso scallop)
KEGG pathway myi00970
Class: Genetic Information Processing > Translation
